Pathway: Folate transport and metabolism - Parasaccharibacter sp. TMW 2.1888
KEGG pathway parz04981
Organism: Parasaccharibacter sp. TMW 2.1888 (Prokaryotes > Bacteria > Alphaproteobacteria > Parasaccharibacter)
Genes are placed on KEGG's reference pathway by orthology. The organism may not use every step.
Class: Organismal Systems > Digestive system

[Genes]
  DTQ13_01400: 5-formyltetrahydrofolate cyclo-ligase [K01934; EC 6.3.3.2]
  DTQ13_08435: serine hydroxymethyltransferase [K00600; EC 2.1.2.1]
